# Nutrient uptake > metal homeostasis > iron > chelation-based strategy uptake

Organism: Davidia involucrata
Source: MapMan bin assignment (PLAZA 5.0)

Nutrient uptake > metal homeostasis > iron > chelation-based strategy uptake > phytosiderophore biosynthesis (8):
- Dinv10159
- Dinv15190
- Dinv24445
- Dinv30894
- Dinv30895
- Dinv42735
- Dinv43366
- Dinv44296

Nutrient uptake > metal homeostasis > iron > chelation-based strategy uptake > ferric cation-chelator transporter (YSL) (10):
Dinv02054, Dinv08189, Dinv11716, Dinv16876, Dinv25647, Dinv27229, Dinv29237, Dinv33323, Dinv35366, Dinv41887

Nutrient uptake > metal homeostasis > iron > chelation-based strategy uptake > iron-mobilizing coumarin biosynthesis (3):
- Dinv23882
- Dinv13446
- Dinv19609

Identifier: 25.4.2.2
Parent bin: Nutrient uptake > metal homeostasis > iron
Child terms with annotated genes: Nutrient uptake > metal homeostasis > iron > chelation-based strategy uptake > phytosiderophore biosynthesis (8); Nutrient uptake > metal homeostasis > iron > chelation-based strategy uptake > ferric cation-chelator transporter (YSL) (10); Nutrient uptake > metal homeostasis > iron > chelation-based strategy uptake > iron-mobilizing coumarin biosynthesis (3)
